Phosphatidylethanolamine biosynthesis in Phocaeicola dorei CL02T12C06

Class: Phospholipid metabolism. Proteins placed by automatic annotation (unreviewed entries).

Sub-pathway: phosphatidylethanolamine from CDP-diacylglycerol
Step 2 of 2: phosphatidylserine decarboxylase (EC 4.1.1.65). Genes: psd (HMPREF1064_04983, I9Q9E7)
  a 1,2-diacyl-sn-glycero-3-phospho-L-serine + H(+) = a 1,2-diacyl-sn-glycero-3-phosphoethanolamine + CO2 [RHEA:20828]
